Glycolysis in Poseidonibacter parvus

Class: Carbohydrate degradation. Proteins placed by automatic annotation (unreviewed entries).

Sub-pathway: D-glyceraldehyde 3-phosphate and glycerone phosphate from D-glucose
Step 2 of 4: glucose-6-phosphate isomerase (EC 5.3.1.9). Genes: pgi (LPB137_07245, A0A1P8KM66), pgi (LPB137_10350, A0A1P8KNU2)
  alpha-D-glucose 6-phosphate = beta-D-fructose 6-phosphate [RHEA:11816]
Step 4 of 4: fructose-bisphosphate aldolase (EC 4.1.2.13). Genes: LPB137_02635 (A0A1P8KJU4)
  beta-D-fructose 1,6-bisphosphate = D-glyceraldehyde 3-phosphate + dihydroxyacetone phosphate [RHEA:14729]

Sub-pathway: D-glyceraldehyde 3-phosphate from glycerone phosphate
Step 1 of 1: triose-phosphate isomerase (EC 5.3.1.1). Genes: tpiA (LPB137_01635, A0A1P8KJ99)
  D-glyceraldehyde 3-phosphate = dihydroxyacetone phosphate [RHEA:18585]

Sub-pathway: pyruvate from D-glyceraldehyde 3-phosphate
Step 2 of 5: phosphoglycerate kinase (EC 2.7.2.3). Genes: pgk (LPB137_01630, A0A1P8KJ98)
  (2R)-3-phosphoglycerate + ATP = (2R)-3-phospho-glyceroyl phosphate + ADP [RHEA:14801]
Step 3 of 5: phosphoglycerate mutase (2,3-diphosphoglycerate-dependent) (EC 5.4.2.11); phosphoglycerate mutase (2,3-diphosphoglycerate-independent) (EC 5.4.2.12). Genes: gpmI (LPB137_11685, A0A1P8KPD0)
  (2R)-2-phosphoglycerate = (2R)-3-phosphoglycerate [RHEA:15901]
Step 4 of 5: phosphopyruvate hydratase (EC 4.2.1.11). Genes: eno (LPB137_13295, A0A1P8KQH3)
  (2R)-2-phosphoglycerate = phosphoenolpyruvate + H2O [RHEA:10164]
Step 5 of 5: pyruvate kinase (EC 2.7.1.40). Genes: LPB137_07255 (A0A1P8KPW3)
  pyruvate + ATP = phosphoenolpyruvate + ADP + H(+) [RHEA:18157]
